Organism: Aspergillus thermomutatus. Proteins placed by automatic annotation (unreviewed entries).

Sub-pathway: acetoacetate and fumarate from L-phenylalanine
Step 6 of 6: fumarylacetoacetase (EC 3.7.1.2). Genes: CDV56_106521 (A0A397H011), CDV56_107420 (A0A397H6B3)
  4-fumarylacetoacetate + H2O = acetoacetate + fumarate + H(+) [RHEA:10244]

Not placed at a step:
Other members. Genes: CDV56_105838 (A0A397GBT5), CDV56_106387 (A0A397GUD7), CDV56_106198 (A0A397H2K2), CDV56_105046 (A0A397HA00)

Pathway: L-phenylalanine degradation (amino-acid degradation) in Aspergillus thermomutatus.
